Target: Dysf
Organism: Rattus norvegicus (translated from human by orthology)
Evidence: text mining, prediction, high-throughput screens or automatic expansion of pathway diagrams; not curated as such by hand
Identifier: A0A0G2K7B6

Text-mined or predicted regulation:
- A6KC47 induces transcription of Dysf [ExTRI; PMID 22910291]
- Transcription factors without a cited paper, each regulates transcription of Dysf: A0A8I5ZMQ8, Prdm14, Zfp263 [PAZAR, ReMap, DoRothEA confidence B]; A0A8I5ZW83, A0A8I6GBK7, A6HB98, Arnt, B0BMU5, Bmal1, Clock, Cux1, Ets1, Fosl1, Grhl2, Hsf1, Ikzf1, Irf9, Kdm5b, Mafg, Myod1, Nme2, Nr2f1, Pknox1, Sox11, Tal1, Zfp1007l1, Zfp273l-ps1, Znf143, Znf750 [ReMap, DoRothEA confidence D]; Egr1, Esr1, Fos, Foxa1, Gata2, Gata3, Hnf4a, Mitf, Tp53 [PAZAR, DoRothEA confidence D]; Fli1, Lyl1, Nfe2 [ARACNe-GTEx, ReMap, DoRothEA confidence C]; Q6MG87 [JASPAR, ReMap, DoRothEA confidence C]; Tfap2c [HOCOMOCO, PAZAR, ReMap, DoRothEA confidence B]